Pyridoxal 5'-phosphate salvage in Streptomyces globosus

Class: Cofactor metabolism. Proteins placed by automatic annotation (unreviewed entries).

Sub-pathway: pyridoxal 5'-phosphate from pyridoxine 5'-phosphate
Step 1 of 1: pyridoxal 5'-phosphate synthase (EC 1.4.3.5). Genes: pdxH (C0216_28440, A0A344U7G5)
  pyridoxine 5'-phosphate + O2 = pyridoxal 5'-phosphate + H2O2 [RHEA:15149]
  pyridoxamine 5'-phosphate + O2 + H2O = pyridoxal 5'-phosphate + H2O2 + NH4(+) [RHEA:15817]
